L-alanine degradation via dehydrogenase pathway in Hydrogenispora ethanolica

Class: Amino-acid degradation. Proteins placed by automatic annotation (unreviewed entries).

Sub-pathway: NH(3) and pyruvate from L-alanine
Step 1 of 1: alanine dehydrogenase (EC 1.4.1.1). Genes: EDC14_100481 (A0A4R1S4G2)
  L-alanine + NAD(+) + H2O = pyruvate + NH4(+) + NADH + H(+) [RHEA:18405]
